# Valine, leucine and isoleucine degradation - Shewanella mesophila
KEGG pathway smes00280
Organism: Shewanella mesophila (Prokaryotes > Bacteria > other Gammaproteobacteria > Shewanella)
The steps and any description are KEGG's general ones. This genome's genes are matched to them by orthology.
Only part of this genome's gene assignments is listed here.
Class: Metabolism > Amino acid metabolism

Leucine degradation, leucine => acetoacetate + acetyl-CoA (module M00036, complete in this genome)
(1) L-Leucine <=> 4-Methyl-2-oxopentanoate. L-Leucine + 2-Oxoglutarate <=> 4-Methyl-2-oxopentanoate + L-Glutamate (R01090, EC 2.6.1.42). Catalysed by branched-chain amino acid aminotransferase: K0I73_01295, K0I73_01345.
(2) 4-Methyl-2-oxopentanoate + Enzyme N6-(lipoyl)lysine => [Dihydrolipoyllysine-residue (2-methylpropanoyl)transferase] S-(3-methylbutanoyl)dihydrolipoyllysine. 4-Methyl-2-oxopentanoate + Thiamin diphosphate <=> 3-Methyl-1-hydroxybutyl-ThPP + CO2 (R07601, EC 1.2.4.4). Catalysed by 2-oxoisovalerate dehydrogenase E1 component subunit alpha: K0I73_09705; 2-oxoisovalerate dehydrogenase E1 component subunit beta: K0I73_09700. Then: 3-Methyl-1-hydroxybutyl-ThPP + Enzyme N6-(lipoyl)lysine <=> [Dihydrolipoyllysine-residue (2-methylpropanoyl)transferase] S-(3-methylbutanoyl)dihydrolipoyllysine + Thiamin diphosphate (R07602, EC 1.2.4.4). Catalysed by 2-oxoisovalerate dehydrogenase E1 component subunit alpha: K0I73_09705; 2-oxoisovalerate dehydrogenase E1 component subunit beta: K0I73_09700.
(3) [Dihydrolipoyllysine-residue (2-methylpropanoyl)transferase] S-(3-methylbutanoyl)dihydrolipoyllysine => 3-Methylbutanoyl-CoA + Enzyme N6-(dihydrolipoyl)lysine. 3-Methylbutanoyl-CoA + Enzyme N6-(dihydrolipoyl)lysine <=> CoA + [Dihydrolipoyllysine-residue (2-methylpropanoyl)transferase] S-(3-methylbutanoyl)dihydrolipoyllysine (R04097, EC 2.3.1.168). Catalysed by 2-oxoisovalerate dehydrogenase E2 component (dihydrolipoyl transacylase): K0I73_09695.
(4) Enzyme N6-(dihydrolipoyl)lysine => Enzyme N6-(lipoyl)lysine. Enzyme N6-(dihydrolipoyl)lysine + NAD+ <=> Enzyme N6-(lipoyl)lysine + NADH + H+ (R07618, EC 1.8.1.4). Catalysed by dihydrolipoyl dehydrogenase: lpdA (K0I73_02205).
(5) From the product of step 3: 3-Methylbutanoyl-CoA => 3-Methylcrotonyl-CoA. 3-Methylbutanoyl-CoA + FAD <=> 3-Methylcrotonyl-CoA + FADH2 (R04095, EC 1.3.8.4). Catalysed by isovaleryl-CoA dehydrogenase: K0I73_06500.
(6) 3-Methylcrotonyl-CoA => 3-Methylglutaconyl-CoA. ATP + 3-Methylcrotonyl-CoA + HCO3- <=> ADP + Orthophosphate + 3-Methylglutaconyl-CoA (R04138, EC 6.4.1.4). Catalysed by 3-methylcrotonyl-CoA carboxylase alpha subunit: K0I73_06485; 3-methylcrotonyl-CoA carboxylase beta subunit: K0I73_06495.
(7) 3-Methylglutaconyl-CoA <=> (S)-3-Hydroxy-3-methylglutaryl-CoA. (S)-3-Hydroxy-3-methylglutaryl-CoA <=> 3-Methylglutaconyl-CoA + H2O (R02085, EC 4.2.1.18). Catalysed by methylglutaconyl-CoA hydratase: K0I73_06490.
(8) (S)-3-Hydroxy-3-methylglutaryl-CoA => Acetoacetate. (S)-3-Hydroxy-3-methylglutaryl-CoA <=> Acetyl-CoA + Acetoacetate (R01360, EC 4.1.3.4). Catalysed by hydroxymethylglutaryl-CoA lyase: K0I73_06480.

Further reactions
- L-Leucine <=> 4-Methyl-2-oxopentanoate. L-Leucine + H2O + NAD+ <=> 4-Methyl-2-oxopentanoate + Ammonia + NADH + H+ (R01088, EC 1.4.1.9). Catalysed by leucine dehydrogenase: K0I73_11415.
- 3-Methyl-2-oxobutanoic acid + Thiamin diphosphate => 2-Methyl-1-hydroxypropyl-ThPP. 3-Methyl-2-oxobutanoic acid + Thiamin diphosphate <=> 2-Methyl-1-hydroxypropyl-ThPP + CO2 (R07599, EC 1.2.4.4). Catalysed by 2-oxoisovalerate dehydrogenase E1 component subunit alpha: K0I73_09705; 2-oxoisovalerate dehydrogenase E1 component subunit beta: K0I73_09700.
- 2-Methyl-1-hydroxypropyl-ThPP + Enzyme N6-(lipoyl)lysine <=> [Dihydrolipoyllysine-residue (2-methylpropanoyl)transferase] S-(2-methylpropanoyl)dihydrolipoyllysine + Thiamin diphosphate (R07600, EC 1.2.4.4). Catalysed by 2-oxoisovalerate dehydrogenase E1 component subunit alpha: K0I73_09705; 2-oxoisovalerate dehydrogenase E1 component subunit beta: K0I73_09700.
- (S)-3-Methyl-2-oxopentanoic acid + Thiamin diphosphate => 2-Methyl-1-hydroxybutyl-ThPP. (S)-3-Methyl-2-oxopentanoic acid + Thiamin diphosphate <=> 2-Methyl-1-hydroxybutyl-ThPP + CO2 (R07603, EC 1.2.4.4). Catalysed by 2-oxoisovalerate dehydrogenase E1 component subunit alpha: K0I73_09705; 2-oxoisovalerate dehydrogenase E1 component subunit beta: K0I73_09700.
- Enzyme N6-(lipoyl)lysine + 2-Methyl-1-hydroxybutyl-ThPP => [Dihydrolipoyllysine-residue (2-methylpropanoyl)transferase] S-(2-methylbutanoyl)dihydrolipoyllysine + Thiamin diphosphate. 2-Methyl-1-hydroxybutyl-ThPP + Enzyme N6-(lipoyl)lysine <=> [Dihydrolipoyllysine-residue (2-methylpropanoyl)transferase] S-(2-methylbutanoyl)dihydrolipoyllysine + Thiamin diphosphate (R07604, EC 1.2.4.4). Catalysed by 2-oxoisovalerate dehydrogenase E1 component subunit alpha: K0I73_09705; 2-oxoisovalerate dehydrogenase E1 component subunit beta: K0I73_09700.
- [Dihydrolipoyllysine-residue (2-methylpropanoyl)transferase] S-(2-methylbutanoyl)dihydrolipoyllysine => (S)-2-Methylbutanoyl-CoA + Enzyme N6-(dihydrolipoyl)lysine. (S)-2-Methylbutanoyl-CoA + Enzyme N6-(dihydrolipoyl)lysine <=> CoA + [Dihydrolipoyllysine-residue (2-methylpropanoyl)transferase] S-(2-methylbutanoyl)dihydrolipoyllysine (R03174, EC 2.3.1.168). Catalysed by 2-oxoisovalerate dehydrogenase E2 component (dihydrolipoyl transacylase): K0I73_09695.
- 2-Methylbut-2-enoyl-CoA => (2S,3S)-3-Hydroxy-2-methylbutanoyl-CoA. (2S,3S)-3-Hydroxy-2-methylbutanoyl-CoA <=> 2-Methylbut-2-enoyl-CoA + H2O (R04204, EC 4.2.1.17). Catalysed by 3-hydroxyacyl-CoA dehydrogenase / enoyl-CoA hydratase / 3-hydroxybutyryl-CoA epimerase: fadJ (K0I73_07175); 3-hydroxyacyl-CoA dehydrogenase / enoyl-CoA hydratase / 3-hydroxybutyryl-CoA epimerase / enoyl-CoA isomerase: fadB (K0I73_00085).
- (2S,3S)-3-Hydroxy-2-methylbutanoyl-CoA <=> 2-Methylacetoacetyl-CoA. (2S,3S)-3-Hydroxy-2-methylbutanoyl-CoA + NAD+ <=> 2-Methylacetoacetyl-CoA + NADH + H+ (R04203, EC 1.1.1.35). Catalysed by 3-hydroxyacyl-CoA dehydrogenase / enoyl-CoA hydratase / 3-hydroxybutyryl-CoA epimerase: fadJ; 3-hydroxyacyl-CoA dehydrogenase / enoyl-CoA hydratase / 3-hydroxybutyryl-CoA epimerase / enoyl-CoA isomerase: fadB.
- 2-Methylacetoacetyl-CoA => Propanoyl-CoA + Acetyl-CoA. Propanoyl-CoA + Acetyl-CoA <=> CoA + 2-Methylacetoacetyl-CoA (R00927, EC 2.3.1.16). Catalysed by acetyl-CoA acyltransferase: fadA (K0I73_00080), fadI (K0I73_07170).
- Acetyl-CoA <=> Acetoacetyl-CoA. 2 Acetyl-CoA <=> CoA + Acetoacetyl-CoA (R00238, EC 2.3.1.16, 2.3.1.9). Catalysed by acetyl-CoA C-acetyltransferase: K0I73_07810; acetyl-CoA acyltransferase: fadA, fadI.
- [Dihydrolipoyllysine-residue (2-methylpropanoyl)transferase] S-(2-methylpropanoyl)dihydrolipoyllysine => 2-Methylpropanoyl-CoA + Enzyme N6-(dihydrolipoyl)lysine. 2-Methylpropanoyl-CoA + Enzyme N6-(dihydrolipoyl)lysine <=> CoA + [Dihydrolipoyllysine-residue (2-methylpropanoyl)transferase] S-(2-methylpropanoyl)dihydrolipoyllysine (R02662, EC 2.3.1.168). Catalysed by 2-oxoisovalerate dehydrogenase E2 component (dihydrolipoyl transacylase): K0I73_09695.
- 2-Methylprop-2-enoyl-CoA => (S)-3-Hydroxyisobutyryl-CoA. 2-Methylprop-2-enoyl-CoA + H2O <=> (S)-3-Hydroxyisobutyryl-CoA (R04224, EC 4.2.1.17). Catalysed by 3-hydroxyacyl-CoA dehydrogenase / enoyl-CoA hydratase / 3-hydroxybutyryl-CoA epimerase: fadJ; 3-hydroxyacyl-CoA dehydrogenase / enoyl-CoA hydratase / 3-hydroxybutyryl-CoA epimerase / enoyl-CoA isomerase: fadB.
- (S)-3-Hydroxyisobutyrate <=> (S)-Methylmalonate semialdehyde. (S)-3-Hydroxyisobutyrate + NAD+ <=> (S)-Methylmalonate semialdehyde + NADH + H+ (R05066, EC 1.1.1.31). Catalysed by 3-hydroxyisobutyrate dehydrogenase: mmsB (K0I73_07835).
- 3-Methylcrotonyl-CoA <=> 3-Hydroxyisovaleryl-CoA. 3-Hydroxyisovaleryl-CoA <=> 3-Methylcrotonyl-CoA + H2O (R04137, EC 4.2.1.17). Catalysed by 3-hydroxyacyl-CoA dehydrogenase / enoyl-CoA hydratase / 3-hydroxybutyryl-CoA epimerase: fadJ; 3-hydroxyacyl-CoA dehydrogenase / enoyl-CoA hydratase / 3-hydroxybutyryl-CoA epimerase / enoyl-CoA isomerase: fadB.
- Acetoacetate <=> Acetoacetyl-CoA. Succinyl-CoA + Acetoacetate <=> Succinate + Acetoacetyl-CoA (R00410, EC 2.8.3.5). Catalysed by 3-oxoacid CoA-transferase subunit A: K0I73_06475; 3-oxoacid CoA-transferase subunit B: K0I73_06470.
- L-Valine <=> 3-Methyl-2-oxobutanoic acid. L-Valine + 2-Oxoglutarate <=> 3-Methyl-2-oxobutanoic acid + L-Glutamate (R01214, EC 2.6.1.42). Catalysed by branched-chain amino acid aminotransferase: K0I73_01295, K0I73_01345.
- L-Valine <=> 3-Methyl-2-oxobutanoic acid. L-Valine + H2O + NAD+ <=> 3-Methyl-2-oxobutanoic acid + Ammonia + NADH + H+ (R01434, EC 1.4.1.9). Catalysed by leucine dehydrogenase: K0I73_11415.
- 2-Methyl-3-oxopropanoate => Propanoyl-CoA. 2-Methyl-3-oxopropanoate + CoA + NAD+ <=> Propanoyl-CoA + CO2 + NADH + H+ (R00922, EC 1.2.1.27). Catalysed by malonate-semialdehyde dehydrogenase (acetylating) / methylmalonate-semialdehyde dehydrogenase: K0I73_07815, K0I73_14360.
- L-Isoleucine <=> (S)-3-Methyl-2-oxopentanoic acid. L-Isoleucine + 2-Oxoglutarate <=> (S)-3-Methyl-2-oxopentanoic acid + L-Glutamate (R02199, EC 2.6.1.42). Catalysed by branched-chain amino acid aminotransferase: K0I73_01295, K0I73_01345.
- L-3-Aminoisobutanoate <=> (S)-Methylmalonate semialdehyde. L-Alanine + (S)-Methylmalonate semialdehyde <=> Pyruvate + L-3-Aminoisobutanoate (R04187, EC 2.6.1.18). Catalysed by beta-alanine--pyruvate transaminase: K0I73_14355.
- L-3-Aminoisobutanoate <=> (S)-Methylmalonate semialdehyde. L-3-Aminoisobutanoate + 2-Oxoglutarate <=> (S)-Methylmalonate semialdehyde + L-Glutamate (R04188, EC 2.6.1.22). Catalysed by 4-aminobutyrate aminotransferase / (S)-3-amino-2-methylpropionate transaminase / 5-aminovalerate transaminase: gabT (K0I73_16035).

Modules complete in this genome
- Leucine degradation, leucine => acetoacetate + acetyl-CoA (M00036)
